Organism: Mus musculus
Source: Rat Genome Database disease ontology annotations
Evidence codes: ISO sequence orthology

Genes annotated directly (5):
- Apob (apolipoprotein B): ISO from ClinVar PMID:23593297
- Apoe (apolipoprotein E): ISO from ClinVar PMID:10213549
- Cyp2a5 (cytochrome P450, family 2, subfamily a, polypeptide 5): ISO from CTD; ISO from ClinVar; ISO from OMIM
- Cyp2c65 (cytochrome P450, family 2, subfamily c, polypeptide 65): ISO from OMIM; ISO from CTD PMID:19899329
- Vkorc1 (vitamin K epoxide reductase complex, subunit 1): ISO from ClinVar; ISO from OMIM; ISO from CTD PMID:14765194

Disease: warfarin resistance
An inherited metabolic disorder that is characterized by a high tolerance for the drug warfarin.
Identifier: DOID:0080665
Synonyms: Coumarin Resistance; poor metabolism of coumarin
Parent terms: is a inherited metabolic disorder
